Histidine biosynthesis in Methanocorpusculum labreanum Z

Genome GCF_000015765.1 (Euryarchaeota); 10 of 11 orthologous groups present.

- PrsA, Phosphoribosylpyrophosphate synthetase (COG0462; EC 2.7.6.1): MLAB_RS04065 (WP_011833147.1, 281 aa)
- HisG, ATP phosphoribosyltransferase (COG0040; EC 2.4.2.17): MLAB_RS02590 (WP_011832866.1, 286 aa)
- HisI2, Phosphoribosyl-ATP pyrophosphohydrolase (COG0140; EC 3.6.1.31): MLAB_RS07335 (WP_011833753.1, 104 aa)
- HisI1, Phosphoribosyl-AMP cyclohydrolase (COG0139; EC 3.5.4.19): MLAB_RS07455 (WP_011833775.1, 123 aa)
- HisA, Phosphoribosylformimino-5-aminoimidazole carboxamide ribonucleotide (ProFAR) isomerase (COG0106; EC 5.3.1.16): MLAB_RS02595 (WP_011832867.1, 236 aa)
- HisF, Imidazole glycerol-phosphate, synthase subunit (COG0107; EC 4.3.2.10): MLAB_RS07465 (WP_011833777.1, 268 aa)
- HisH, Imidazole glycerol-phosphate synthase, glutamine amidotransferase subunit (COG0118; EC 4.3.2.10): MLAB_RS02165 (WP_011832788.1, 202 aa)
- HisB2, Imidazole glycerol-phosphate dehydratase (COG0131; EC 4.2.1.19): MLAB_RS02600 (WP_011832868.1, 193 aa)
- HIS2, Histidinol phosphatase, PHP family (COG1387; EC 3.1.3.15): MLAB_RS08015 (WP_011833880.1, 214 aa)
- HisD, Histidinol dehydrogenase (COG0141; EC 1.1.1.23): MLAB_RS02435 (WP_143702759.1, 416 aa)
Not found in this genome: HisB1/GmhB (COG0241)
